Organism: Mus musculus (translated from human by orthology)

Regulation collected from pathway and interaction resources:
- Cd244 (Natural killer cell receptor 2B4) activates [this gene product] [HINT, HPRD, IntAct, KEGG, Wang; PMID 11689425, 23346089, 24642916]
- Erbb2 (Receptor tyrosine-protein kinase erbB-2) acts on [this gene product] [DOMINO, HINT, PhosphoPoint, SPIKE; PMID 16273093, 22973453]
- Slamf1 (Signaling lymphocytic activation molecule) acts on [this gene product] [HINT, HPRD, Li2012, Lit-BM-17, Wang; PMID 10549287, 11689425]
- Signalling regulators without a cited paper, each activates [this gene product]: Ewsr1 [Wang]
- Ar (Androgen receptor) regulates transcription of [this gene product] [HTRIdb; PMID 20610535]
- Binding partners, no direction known: Cd84 [HINT, HPRD; PMID 12928397, 23322602, 11689425, 12115647]; Slamf6 [HINT, IntAct; PMID 16920955, 23346089]; Trim54 [HuRI, IntAct; PMID 25416956, 32296183]

Target: Sh2d1b1
Identifier: Q149T1